# Secondary metabolism > terpenoids > mevalonate pathway > phosphomevalonate kinase

Organism: Capsicum annuum
Source: MapMan bin assignment (PLAZA 5.0)

Genes assigned to this bin (3):
- CAN.G129.30
- CAN.G474.24
- CAN.G773.27

Identifier: 9.1.1.5
Parent bin: Secondary metabolism > terpenoids > mevalonate pathway
